# Pentose and glucuronate interconversions - Pelagibacterium halotolerans
KEGG pathway phl00040
Organism: Pelagibacterium halotolerans (Prokaryotes > Bacteria > Alphaproteobacteria > Pelagibacterium)
Genes are placed on KEGG's reference pathway by orthology. The organism may not use every step.
Class: Metabolism > Carbohydrate metabolism

## Glucuronate degradation, glucuronate => pyruvate + glyceraldehyde-3P (module M00061, complete in this genome)
Step 1: D-Glucuronate <=> D-Fructuronate (R01482, EC 5.3.1.12). Catalysed by glucuronate isomerase: KKY_2612.
Step 2: D-Fructuronate <=> D-Mannonate. D-Mannonate + NAD+ <=> D-Fructuronate + NADH + H+ (R02454, EC 1.1.1.57). Catalysed by fructuronate reductase: KKY_2613.
Step 3: D-Mannonate <=> 2-Dehydro-3-deoxy-D-gluconate. D-Mannonate <=> 2-Dehydro-3-deoxy-D-gluconate + H2O (R05606, EC 4.2.1.8). Catalysed by mannonate dehydratase: KKY_2611.
Step 4: 2-Dehydro-3-deoxy-D-gluconate <=> 2-Dehydro-3-deoxy-6-phospho-D-gluconate. ATP + 2-Dehydro-3-deoxy-D-gluconate <=> ADP + 2-Dehydro-3-deoxy-6-phospho-D-gluconate (R01541, EC 2.7.1.45). Catalysed by 2-dehydro-3-deoxygluconokinase: KKY_300.
Step 5: 2-Dehydro-3-deoxy-6-phospho-D-gluconate <=> Pyruvate + D-Glyceraldehyde 3-phosphate. 2-Dehydro-3-deoxy-6-phospho-D-gluconate <=> D-Glyceraldehyde 3-phosphate + Pyruvate (R05605, EC 4.1.2.14). Catalysed by 2-dehydro-3-deoxyphosphogluconate aldolase / (4S)-4-hydroxy-2-oxoglutarate aldolase: KKY_2730.

## Further reactions
UDP-glucose <=> UDP-glucuronate. UDP-glucose + H2O + 2 NAD+ <=> UDP-glucuronate + 2 NADH + 2 H+ (R00286, EC 1.1.1.22). Catalysed by UDPglucose 6-dehydrogenase: KKY_3139.
D-Xylulose <=> D-Xylulose 5-phosphate. ATP + D-Xylulose <=> ADP + D-Xylulose 5-phosphate (R01639, EC 2.7.1.17). Catalysed by xylulokinase: KKY_3388.
D-Glucose 1-phosphate => UDP-glucose. UTP + D-Glucose 1-phosphate <=> Diphosphate + UDP-glucose (R00289, EC 2.7.7.9). Catalysed by UTP--glucose-1-phosphate uridylyltransferase: KKY_2717.
D-Galacturonate <=> D-Tagaturonate (R01983, EC 5.3.1.12). Catalysed by glucuronate isomerase: KKY_2612.
D-Xylonate <=> 2-Dehydro-3-deoxy-D-xylonate. D-Xylonate <=> 2-Dehydro-3-deoxy-D-xylonate + H2O (R02429, EC 4.2.1.82). Catalysed by xylonate dehydratase: KKY_2580.
2,5-Dioxopentanoate => 2-Oxoglutarate. 2,5-Dioxopentanoate + NADP+ + H2O <=> 2-Oxoglutarate + NADPH + H+ (R00264, EC 1.2.1.26). Catalysed by 2,5-dioxopentanoate dehydrogenase: KKY_1058, KKY_3019.
2,5-Dioxopentanoate => 2-Oxoglutarate. 2,5-Dioxopentanoate + NAD+ + H2O <=> 2-Oxoglutarate + NADH + H+ (R11768, EC 1.2.1.-). Catalysed by alpha-ketoglutaric semialdehyde dehydrogenase: KKY_3793.
D-Xylose <=> D-Xylulose (R01432, EC 5.3.1.5). Catalysed by xylose isomerase: KKY_3387.
D-Xylulose <=> D-Lyxose (R01898, EC 5.3.1.15). Catalysed by D-lyxose ketol-isomerase: KKY_796.
5-Dehydro-4-deoxy-D-glucuronate <=> (4S)-4,6-Dihydroxy-2,5-dioxohexanoate (R04383, EC 5.3.1.17). Catalysed by 4-deoxy-L-threo-5-hexosulose-uronate ketol-isomerase: KKY_3037.
4-Deoxy-L-threo-hex-4-enopyranuronate <=> 5-Dehydro-4-deoxy-D-glucuronate (R13196, EC 4.2.99.25). Catalysed by unsaturated pyranuronate lyase: KKY_3030.
2-Dehydro-3-deoxy-D-gluconate <=> (4S)-4,6-Dihydroxy-2,5-dioxohexanoate. 2-Dehydro-3-deoxy-D-gluconate + NAD+ <=> (4S)-4,6-Dihydroxy-2,5-dioxohexanoate + NADH + H+ (R01542, EC 1.1.1.127). Catalysed by 2-dehydro-3-deoxy-D-gluconate 5-dehydrogenase: KKY_3038.
D-Ribulose 5-phosphate <=> D-Xylulose 5-phosphate (R01529, EC 5.1.3.1). Catalysed by ribulose-phosphate 3-epimerase: KKY_1810.
D-Ribulose <=> D-Ribulose 5-phosphate. ATP + D-Ribulose <=> ADP + D-Ribulose 5-phosphate (R01526, EC 2.7.1.47). Catalysed by D-ribulokinase: KKY_3904.

## Modules complete in this genome
Glucuronate degradation, glucuronate => pyruvate + glyceraldehyde-3P (M00061)
